A KEGG organism pathway
Organism: Pseudochrobactrum sp. XF203 (Prokaryotes > Bacteria > Alphaproteobacteria > Pseudochrobactrum)
Genes are placed on KEGG's reference pathway by orthology. The organism may not use every step.

Genes:
  recJ (LDL70_09390): (GenBank) single-stranded-DNA-specific exonuclease RecJ [K07462; EC 3.1.-.-]
  LDL70_05560: single-stranded DNA-binding protein [K03111]
  recF (LDL70_00015): (GenBank) DNA replication/repair protein RecF [K03629]
  recO (LDL70_04450): (GenBank) DNA repair protein RecO [K03584]
  recR (LDL70_00115): (GenBank) recombination mediator RecR [K06187]
  recA (LDL70_08045): (GenBank) recombinase RecA [K03553]
  polA (LDL70_00505): (GenBank) DNA polymerase I [K02335; EC 2.7.7.7]
  ruvA (LDL70_13190): (GenBank) Holliday junction branch migration protein RuvA [K03550]
  ruvB (LDL70_13185): (GenBank) Holliday junction branch migration DNA helicase RuvB [K03551; EC 5.6.2.4]
  ruvC (LDL70_13195): (GenBank) crossover junction endodeoxyribonuclease RuvC [K01159; EC 3.1.21.10]
  recG (LDL70_06235): (GenBank) ATP-dependent DNA helicase RecG [K03655; EC 5.6.2.4]
  dnaE (LDL70_05525): (GenBank) DNA polymerase III subunit alpha [K02337; EC 2.7.7.7]
  dnaN (LDL70_00010): (GenBank) DNA polymerase III subunit beta [K02338; EC 2.7.7.7]
  LDL70_00105: DNA polymerase III subunit gamma/tau [K02343; EC 2.7.7.7]
  holA (LDL70_15020): (GenBank) DNA polymerase III subunit delta [K02340; EC 2.7.7.7]
  LDL70_06840: DNA polymerase III subunit delta' [K02341; EC 2.7.7.7]
  LDL70_02230: 3'-5' exonuclease [K02342; EC 2.7.7.7]
  dnaQ (LDL70_15095): (GenBank) DNA polymerase III subunit epsilon [K02342; EC 2.7.7.7]
  LDL70_17950: 3'-5' exonuclease [K02342; EC 2.7.7.7]
  LDL70_04740: DNA polymerase III subunit chi [K02339; EC 2.7.7.7]
  LDL70_13660: primosomal protein N' [K04066; EC 5.6.2.4]

Name of this pathway: Homologous recombination - Pseudochrobactrum sp. XF203
KEGG pathway psxf03440
Class: Genetic Information Processing > Replication and repair
